# Quorum sensing - Enterobacter soli
KEGG pathway eas02024
Organism: Enterobacter soli (Prokaryotes > Bacteria > Enterobacteria > Enterobacter)
The steps and any description are KEGG's general ones. This genome's genes are matched to them by orthology.
Class: Cellular Processes > Cellular community - prokaryotes

Quorum sensing (QS) is a regulatory system that allows bacteria to share information about cell density and adjust gene expression accordingly. All QS bacteria produce and release chemical signal molecules called autoinducers (AIs) that increase in concentration as a function of cell density. The most commonly studied AIs belong to one of the following three categories: acylated homoserine lactones, also referred to as AI-1, used by Gram-negative bacteria; peptide signals, used by Gram-positive bacteria; and AI-2, used by both Gram-negative and Gram-positive bacteria. QS can be divided into at least 4 steps: production of AIs by the bacterial cell; release of AIs, either actively or passively, into the surrounding environment; recognition of AIs by specific receptors; and leading to changes in gene regulation once they exceed a threshold concentration. The processes controlled by QS include virulence, competence, conjugation, antibiotic production, motility, sporulation, and biofilm formation.

[Interactions and regulation (reference wiring, genes placed by orthology)]
  Entas_3694 [qseC] activates Entas_3693 [qseB], Entas_1186 [kdpE] and Entas_3268 [glrR] by phosphorylation.
  Entas_3693 [qseB] induces expression of Entas_2603 [flhD] and Entas_2602 [flhC].
  Entas_3270 [glrK] activates Entas_3268 [glrR] by phosphorylation.
  Entas_3399 [luxS] is linked to R-THMF (relation type not given).
  R-THMF is linked to Entas_3762 [lsrR] (relation type not given).
  Entas_3762 [lsrR] represses expression of Entas_3761 [lsrA], Entas_3758 [lsrB], Entas_3760 [lsrC], Entas_3759 [lsrD], Entas_3757 [lsrF], Entas_3756 [lsrG], Entas_3763 [lsrK] and Entas_3762 [lsrR].
  Entas_2353 [rpfF] is linked to Entas_2352 [gmr] via cis-2-Dodecenoic acid.
  Entas_2352 [gmr] acts indirectly on Entas_2043 [bapA]/Entas_3348 [bapA].
  Entas_4066 [crp] induces expression of Entas_0275 [zur].

[Genes]
  Entas_3399: quorum-sensing autoinducer 2 (AI-2), LuxS [K07173; EC 4.4.1.21]
  Entas_0391: Protein hfq [K03666]
  Entas_2375: anthranilate synthase component I [K01657; EC 4.1.3.27]
  Entas_1226: phospho-2-dehydro-3-deoxyheptonate aldolase [K01626; EC 2.5.1.54]
  Entas_1762: phospho-2-dehydro-3-deoxyheptonate aldolase [K01626; EC 2.5.1.54]
  Entas_3311: phospho-2-dehydro-3-deoxyheptonate aldolase [K01626; EC 2.5.1.54]
  Entas_2255: phenazine biosynthesis protein PhzF family [K06998; EC 5.3.3.17]
  Entas_3694: integral membrane sensor signal transduction histidine kinase [K07645; EC 2.7.13.3]
  Entas_3693: two component transcriptional regulator, winged helix family [K07666]
  Entas_3270: integral membrane sensor signal transduction histidine kinase [K07711; EC 2.7.13.3]
  Entas_3268: putative two component, sigma54 specific, transcriptional regulator [K07715]
  Entas_2603: Transcriptional activator FlhD [K02403]
  Entas_2602: flagellar transcriptional activator FlhC [K02402]
  Entas_1186: two component transcriptional regulator, winged helix family [K07667]
  Entas_2633: transcriptional regulator, LuxR family [K07782]
  Entas_3758: AI-2 transport system substrate-binding protein [K10555]
  Entas_3760: ABC-type transporter, integral membrane subunit [K10556]
  Entas_3759: ABC-type transporter, integral membrane subunit [K10557]
  Entas_3761: ABC transporter related protein [K10558]
  Entas_3763: Carbohydrate kinase, FGGY [K11216; EC 2.7.1.189]
  Entas_3762: transcriptional regulator, DeoR family [K11531]
  Entas_3757: deoxyribose-phosphate aldolase/phospho-2-dehydro-3-deoxyheptonate aldolase [K08321; EC 2.3.1.245]
  Entas_3756: Antibiotic biosynthesis monooxygenase [K11530; EC 5.3.1.32]
  Entas_2308: extracellular solute-binding protein family 1 [K02055]
  Entas_2305: ABC-type transporter, integral membrane subunit [K02053]
  Entas_2306: ABC-type transporter, integral membrane subunit [K02054]
  Entas_2307: ABC transporter related protein [K02052]
  Entas_2231: Extracellular ligand-binding receptor [K01999]
  Entas_2622: Extracellular ligand-binding receptor [K01999]
  Entas_4151: Extracellular ligand-binding receptor [K01999]
  Entas_4153: Extracellular ligand-binding receptor [K01999]
  Entas_2227: ABC-type transporter, integral membrane subunit [K01997]
  Entas_2623: ABC-type transporter, integral membrane subunit [K01997]
  Entas_4150: ABC-type transporter, integral membrane subunit [K01997]
  Entas_2228: ABC-type transporter, integral membrane subunit [K01998]
  Entas_2624: ABC-type transporter, integral membrane subunit [K01998]
  Entas_4149: ABC-type transporter, integral membrane subunit [K01998]
  Entas_2229: ABC transporter related protein [K01995]
  Entas_2625: ABC transporter related protein [K01995]
  Entas_4148: ABC transporter related protein [K01995]
  Entas_2230: ABC transporter related protein [K01996]
  Entas_2626: ABC transporter related protein [K01996]
  Entas_4147: ABC transporter related protein [K01996]
  Entas_2747: regulatory protein LuxR [K07781]
  Entas_2353: Enoyl-CoA hydratase/isomerase [K13816]
  Entas_2352: diguanylate cyclase/phosphodiesterase with PAS/PAC sensor(s) [K14051; EC 3.1.4.52]
  Entas_2043: type 1 secretion target domain-containng protein [K20276]
  Entas_3348: type 1 secretion target domain-containng protein [K20276]
  Entas_2513: AMP-dependent synthetase and ligase [K01897; EC 6.2.1.3]
  Entas_4066: transcriptional regulator, Crp/Fnr family [K10914]
  Entas_0275: ferric uptake regulator, Fur family [K09823]
  Entas_2362: GTP cyclohydrolase-2 [K01497; EC 3.5.4.25]
  Entas_0915: riboflavin biosynthesis protein RibD [K11752; EC 3.5.4.26, 1.1.1.193]
  Entas_2292: protein of unknown function DUF606 [K09936]
  Entas_0060: RND efflux system, outer membrane lipoprotein, NodT family [K18139]
  Entas_2081: RND efflux system, outer membrane lipoprotein, NodT family [K18139]
  Entas_2900: RND efflux system, outer membrane lipoprotein, NodT family [K18139]
  Entas_1477: ABC-type transporter, periplasmic subunit [K15580]
  Entas_2330: ABC-type transporter, periplasmic subunit [K15580]
  Entas_2407: ABC-type transporter, periplasmic subunit [K15580]
  Entas_2406: ABC-type transporter, integral membrane subunit [K15581]
  Entas_2405: ABC-type transporter, integral membrane subunit [K15582]
  Entas_2404: oligopeptide/dipeptide ABC transporter, ATPase subunit [K15583]
  Entas_2403: oligopeptide/dipeptide ABC transporter, ATPase subunit [K10823]
  Entas_1065: ABC-type transporter, periplasmic subunit [K02035]
  Entas_2190: ABC-type transporter, periplasmic subunit [K02035]
  Entas_2209: ABC-type transporter, periplasmic subunit [K02035]
  Entas_2859: ABC-type transporter, periplasmic subunit [K02035]
  Entas_3661: ABC-type transporter, periplasmic subunit [K02035]
  Entas_0812: ABC-type transporter, integral membrane subunit [K02033]
  Entas_1064: ABC-type transporter, integral membrane subunit [K02033]
  Entas_2191: ABC-type transporter, integral membrane subunit [K02033]
  Entas_2210: ABC-type transporter, integral membrane subunit [K02033]
  Entas_2858: ABC-type transporter, integral membrane subunit [K02033]
  Entas_3660: ABC-type transporter, integral membrane subunit [K02033]
  Entas_0813: ABC-type transporter, integral membrane subunit [K02034]
  Entas_1063: ABC-type transporter, integral membrane subunit [K02034]
  Entas_2192: ABC-type transporter, integral membrane subunit [K02034]
  Entas_2211: ABC-type transporter, integral membrane subunit [K02034]
  Entas_2857: ABC-type transporter, integral membrane subunit [K02034]
  Entas_3659: ABC-type transporter, integral membrane subunit [K02034]
  Entas_0809: oligopeptide/dipeptide ABC transporter, ATPase subunit [K02031]
  Entas_1062: ABC transporter related protein [K02031]
  Entas_2193: oligopeptide/dipeptide ABC transporter, ATPase subunit [K02031]
  Entas_2212: ABC transporter like protein [K02031]
  Entas_2856: ABC transporter related protein [K02031]
  Entas_3658: oligopeptide/dipeptide ABC transporter, ATPase subunit [K02031]
  Entas_0810: oligopeptide/dipeptide ABC transporter, ATPase subunit [K02032]
  Entas_1061: ABC transporter related protein [K02032]
  Entas_2194: oligopeptide/dipeptide ABC transporter, ATPase subunit [K02032]
  Entas_2855: ABC transporter related protein [K02032]
  Entas_3657: oligopeptide/dipeptide ABC transporter, ATPase subunit [K02032]
  Entas_4470: Membrane protein oxaA [K03217]
  Entas_0213: preprotein translocase, SecE subunit [K03073]
  Entas_3838: preprotein translocase, SecG subunit [K03075]
  Entas_4013: preprotein translocase, SecY subunit [K03076]
  Entas_0907: preprotein translocase, YajC subunit [K03210]
  Entas_0698: Protein translocase subunit secA [K03070; EC 7.4.2.8]
  Entas_4158: signal recognition particle-docking protein FtsY [K03110]
  Entas_0135: Protein-export protein secB [K03071]
  Entas_3322: signal recognition particle protein [K03106; EC 3.6.5.4]
